Organism: Rattus norvegicus (translated from human by orthology)

Regulation collected from pathway and interaction resources:
A0A8J8XNH3 activates [this gene product] [PhosphoSite, SIGNOR, iPTMnet; PMID 21642474]
Src (Proto-oncogene tyrosine-protein kinase Src) activates [this gene product] [PhosphoSite, SIGNOR, iPTMnet; PMID 21642474]
Binding partners, no direction known: Bag3 [HuRI, IntAct; PMID 32296183]; Epn2 [HINT, HuRI; PMID 27578003]; Homer3 [HINT, HuRI; PMID 29497031]; Nedd4 [HINT, HPRD; PMID 16055720, 26371805, 28470758, 31578285, 33961781, 36446968, 11042109]; Septin3 [HPRD, SPIKE; PMID 16169070]; Wwox [DOMINO, SPIKE; PMID 16055720]; Wwtr1 [HINT, IntAct; PMID 20972459, 27578003]; Yap1 [HINT, HPRD, IntAct, Lit-BM-17; PMID 24255178, 24366813, 25283809, 27578003, 7644498]

Target: Wbp2
Identifier: G3V721